phytosterol biosynthesis (plants)

Organism: Zea mays CML228
Source: MaizeGDB_E2P2_CML228 E2P2 pathway table (computationally predicted pathway/genome database)

Identifier: PWY-2541
Pathway class: Triterpenoid Biosynthesis; Sterol Biosynthesis
Sub-pathways: epoxysqualene biosynthesis
Linked pathways: (2E,6E)-farnesyl diphosphate -> trans, trans-farnesyl diphosphate biosynthesis; campesterol -> brassinosteroid biosynthesis II -> brassinosteroid biosynthesis I
Evidence in the reference record: experimental
References: PMID 15377227, 9927639, 15078327, 10356290, 12215500, 11319028, 12100483

Summary (from the reference record of this pathway):
General Background Sterols are isoprenoid-derived molecules that have essential functions in eukaryotes in general, and in higher plants in particular. In vertebrates cholesterol is by far the major sterol, whereas a mixture of various sterols is present in higher plants: sitosterol (usually predominant), stigmasterol, campesterol, isofucosterol, brassicasterol and cholesterol. Sterols are present in three forms: free sterols (the major form with a free 3β-hydroxyl), steryl esters and steryl glucosides. Free sterols are integral components of the membrane lipid bilayer and thus interact with some molecular species of phosphoglycero(sphingo) lipids. The extent of this interaction plays a functional role in the regulation of membrane fluidity and permeability. Sterols have also been shown to play important roles in embryonic development of vertebrates and the formation of membrane microdomains (rafts), which may constitute signaling centers for multiple pathways [PMID 11278759]. Finally, sterols are precursors of compounds with a high physiological activity such as brassinosteroids, an important class of plant hormones involved in growth and development [PMID 8602526], ecdysteroids in invertebrates [PMID 7791536] and plants, and antheridiol and oogoniols, sexual pheromones of aquatic fungi belonging to the saprolegniale class [PMID 1913877]. In plants: The sterol biosynthesis pathway is essentially linear until reaching 24-methylene lophenol, with a bifurcation downstream of this compound that results in two main pathways leading to 24-methyl- and 24-ethyl-sterols. The simplicity of this pathway is essentially due to i) the relatively high substrate specificity of most enzymes from the postsqualene segment of the biosynthetic chain and ii) to the channeling of substrates/products through microdomains of the endoplasmic reticulum [PMID 15377227]. A number of minor sterols have been detected suggesting that in addition to the main sterol biosynthesis pathway depicted here a number of side pathways exist. Those compounds remain largely undetected until sterol biosynthesis inhibitors are used or genes encoding various enzymes of the biosynthesis pathways are mutated. Our knowledge of the sterol biosynthesis pathway in plants results largely from the study of Arabidopsis thaliana mutants and through detecting the accumulated intermediates and/or functional complementation of the mutant phenotypes with wild type genes. Key Notes on the Enzymes: i) Of the many enzymes involved in the sterol biosynthesis pathway, very few have been purified to homogeneity. Nonetheless many genes encoding those proteins have been cloned in Arabidopsis and have been expressed in heterologous systems where the substrate specificity of the corresponding enzymes has been assessed (see individual comments on particular enzymes). ii) One of the major rate-limiting steps of this pathway is the C-24 methylation of cycloartenol catalyzed by sterol methyltransferases 1 (SMT1). iii) The obtusifoliol 14α-demethylase OBT14DM (CYP51) from Zea mays (corn) has been described as a major potential herbicide target.

Reaction steps:
[epoxysqualene biosynthesis]
1. 2 (2E,6E)-farnesyl diphosphate + NAD(P)H + H+ <=> squalene + 2 diphosphate + NAD(P)+ (EC 2.5.1.21; RXN-13162)
   enzyme: squalene synthase, encoded by Zm00022ab061880, Zm00022ab215160, Zm00022ab229220
2. squalene + dioxygen + a reduced [NADPH-hemoprotein reductase] => (3S)-2,3-epoxy-2,3-dihydrosqualene + H2O + an oxidized [NADPH-hemoprotein reductase] (EC 1.14.14.17; SQUALENE-MONOOXYGENASE-RXN)
   enzyme: squalene monooxygenase, encoded by Zm00022ab009530, Zm00022ab404690
3. (3S)-2,3-epoxy-2,3-dihydrosqualene => cycloartenol (EC 5.4.99.8; CYCLOARTENOL-SYNTHASE-RXN)
   enzyme: cycloartenol synthase, encoded by Zm00022ab137310, Zm00022ab210780, Zm00022ab235020, Zm00022ab267760, Zm00022ab342280, Zm00022ab342300, Zm00022ab420440
4. S-adenosyl-L-methionine + cycloartenol => H+ + S-adenosyl-L-homocysteine + 24-methylenecycloartanol (EC 2.1.1.41; RXN-4021)
   enzyme: sterol 24-C-methyltransferase, encoded by Zm00022ab024980, Zm00022ab091880, Zm00022ab110070, Zm00022ab215000, Zm00022ab215010, Zm00022ab308280, Zm00022ab378000
5. 24-methylenecycloartanol + NADH + dioxygen + H+ => 4α-hydroxymethyl,4β,14α-dimethyl-9β,19-cyclo-5α-ergost-24(24^1)-en-3β-ol + NAD+ + H2O (EC 1.14.13; RXN-11926)
   no enzyme is linked to this step in the database
6. 4α-hydroxymethyl,4β,14α-dimethyl-9β,19-cyclo-5α-ergost-24(24^1)-en-3β-ol + NADH + dioxygen + H+ => 4α-formyl,4β,14α-dimethyl-9β,19-cyclo-5α-ergost-24(24^1)-en-3β-ol + NAD+ + 2 H2O (EC 1.14.13; RXN-11925)
   no enzyme is linked to this step in the database
7. 4α-formyl,4β,14α-dimethyl-9β,19-cyclo-5α-ergost-24(24^1)-en-3β-ol + NADH + dioxygen => 4α-carboxy-4β,14α-dimethyl-9β,19-cyclo-5α-ergost-24(24^1)-en-3β-ol + NAD+ + H2O (EC 1.14.13; RXN-11927)
   no enzyme is linked to this step in the database
8. 4α-carboxy-4β,14α-dimethyl-9β,19-cyclo-5α-ergost-24(24^1)-en-3β-ol + NAD+ => cycloeucalenone + NADH + CO2 (EC 1.1.1.eh; RXN-11928)
   no enzyme is linked to this step in the database
9. cycloeucalenone + NADPH + H+ => cycloeucalenol + NADP+ (EC 1.1.1.270; RXN-11929)
   no enzyme is linked to this step in the database
10. cycloeucalenol => obtusifoliol (EC 5.5.1.9; CYCLOEUCALENOL-CYCLOISOMERASE-RXN)
   enzyme: cycloeucalenol cycloisomerase, encoded by Zm00022ab270530
11. obtusifoliol + 3 dioxygen + 3 reduced [NADPH-hemoprotein reductase] => 4α-methyl-5α-ergosta-8,14,24(28)-trien-3β-ol + formate + 4 H2O + 3 oxidized [NADPH-hemoprotein reductase] + H+ (EC 1.14.14.154; 1.14.13.70-RXN)
   no enzyme is linked to this step in the database
12. 4α-methyl-5α-ergosta-8,14,24(28)-trien-3β-ol + NADPH + H+ => 4α-methyl-5α-ergosta-8,24-dien-3β-ol + NADP+ (EC 1.3.1.70; RXN-4144)
   enzyme: Delta(14)-sterol reductase, encoded by Zm00022ab110910
13. 4α-methyl-5α-ergosta-8,24-dien-3β-ol => 24-methylenelophenol (EC 5.3.3.5; RXN-4161)
   no enzyme is linked to this step in the database
14. S-adenosyl-L-methionine + 24-methylenelophenol => H+ + 24-ethylidenelophenol + S-adenosyl-L-homocysteine (EC 2.1.1.143; 2.1.1.143-RXN)
   enzyme: 24-methylenesterol C-methyltransferase, encoded by Zm00022ab003130, Zm00022ab408200
15. 24-ethylidenelophenol + NADH + dioxygen + H+ => 4α-hydroxymethyl-stigmasta-7,24(24^1)-dien-3β-ol + NAD+ + H2O (EC 1.14.13; RXN-11935)
   no enzyme is linked to this step in the database
16. 4α-hydroxymethyl-stigmasta-7,24(24^1)-dien-3β-ol + NADH + dioxygen + H+ => 4α-formyl-stigmasta-7,24(24^1)-dien-3β-ol + NAD+ + 2 H2O (EC 1.14.13; RXN-11936)
   no enzyme is linked to this step in the database
17. 4α-formyl-stigmasta-7,24(24^1)-dien-3β-ol + NADH + dioxygen => 4α-carboxy-stigmasta-7,24(24^1)-dien-3β-ol + NAD+ + H2O (EC 1.14.13; RXN-11937)
   no enzyme is linked to this step in the database
18. 4α-carboxy-stigmasta-7,24(24^1)-dien-3β-ol + NAD+ => avenastenone + NADH + CO2 (EC 1.1.1.eh; RXN-11938)
   no enzyme is linked to this step in the database
19. avenastenone + NADPH + H+ => avenasterol + NADP+ (EC 1.1.1.270; RXN-11939)
   no enzyme is linked to this step in the database
20. avenasterol + 2 ferrocytochrome b5 + dioxygen + 2 H+ => 5-dehydroavenasterol + 2 ferricytochrome b5 + 2 H2O (EC 1.14.19.20; RXN-4209)
   enzyme: Delta(7)-sterol 5(6)-desaturase, encoded by Zm00022ab126650, Zm00022ab341340, Zm00022ab449730
21. 5-dehydroavenasterol + NADPH + H+ => isofucosterol + NADP+ (EC 1.3.1.21; RXN-4210)
   no enzyme is linked to this step in the database
22. isofucosterol => Δ24-25-sitosterol (RXN-4221)
   no enzyme is linked to this step in the database
23. Δ24-25-sitosterol + H+ + NADPH => sitosterol + NADP+ (RXN-4224)
   no enzyme is linked to this step in the database
24. sitosterol + a reduced [NADPH-hemoprotein reductase] + dioxygen => stigmasterol + an oxidized [NADPH-hemoprotein reductase] + 2 H2O (EC 1.14.19.41; RXN-4243)
   enzyme: sterol 22-desaturase, encoded by Zm00022ab121570, Zm00022ab284400
25. 24-methylenelophenol + dioxygen + NADH + H+ => 4α-hydroxymethyl-ergosta-7,24(24^1)-dien-3β-ol + NAD+ + H2O (EC 1.14.13; RXN-11930)
   no enzyme is linked to this step in the database
   follows step 13
26. 4α-hydroxymethyl-ergosta-7,24(24^1)-dien-3β-ol + dioxygen + NADH + H+ => 4α-formyl-ergosta-7,24(24^1)-dien-3β-ol + NAD+ + 2 H2O (EC 1.14.13; RXN-11931)
   no enzyme is linked to this step in the database
27. 4α-formyl-ergosta-7,24(24^1)-dien-3β-ol + dioxygen + NADH => 4α-carboxy-ergosta-7,24(24^1)-dien-3β-ol + NAD+ + H2O (EC 1.14.13; RXN-11932)
   no enzyme is linked to this step in the database
28. 4α-carboxy-ergosta-7,24(24^1)-dien-3β-ol + NAD+ => episterone + NADH + CO2 (EC 1.1.1.eh; RXN-11933)
   no enzyme is linked to this step in the database
29. episterone + NADPH + H+ => episterol + NADP+ (EC 1.1.1; RXN-11934)
   no enzyme is linked to this step in the database
30. episterol + dioxygen + 2 ferrocytochrome b5 + 2 H+ => ergosta-5,7,24(28)-trien-3β-ol + 2 H2O + 2 ferricytochrome b5 (EC 1.14.19.20; RXN3O-218)
   no enzyme is linked to this step in the database
31. ergosta-5,7,24(28)-trien-3β-ol + NADPH + H+ => 24-methylenecholesterol + NADP+ (EC 1.3.1.21; RXN-707)
   enzyme: 7-dehydrocholesterol reductase, encoded by Zm00022ab244510
32. 24-methylenecholesterol => 24-methyldesmosterol (RXN-4222)
   no enzyme is linked to this step in the database
33. 24-methyldesmosterol + a reduced two electron carrier => 24-epi-campesterol + an oxidized electron carrier (EC 1.3; RXN-8353)
   no enzyme is linked to this step in the database
34. 24-epi-campesterol + NADPH + H+ + dioxygen => brassicasterol + NADP+ + 2 H2O (EC 1.14.19.41; RXN-8352)
   no enzyme is linked to this step in the database
35. H+ + 24-methyldesmosterol + NADPH => campesterol + NADP+ (EC 1.3; RXN-708)
   no enzyme is linked to this step in the database
   follows step 32
36. campesterol + NADP+ => H+ + crinosterol + NADPH (EC 1.3.1; RXN-4242)
   no enzyme is linked to this step in the database

Genes (29): Zm00022ab061880, Zm00022ab215160, Zm00022ab229220, Zm00022ab009530, Zm00022ab404690, Zm00022ab137310, Zm00022ab210780, Zm00022ab235020, Zm00022ab267760, Zm00022ab342280, Zm00022ab342300, Zm00022ab420440, Zm00022ab024980, Zm00022ab091880, Zm00022ab110070, Zm00022ab215000, Zm00022ab215010, Zm00022ab308280, Zm00022ab378000, Zm00022ab270530, Zm00022ab110910, Zm00022ab003130, Zm00022ab408200, Zm00022ab126650, Zm00022ab341340, Zm00022ab449730, Zm00022ab121570, Zm00022ab284400, Zm00022ab244510
